Target: Slc39a10
Organism: Rattus norvegicus (translated from human by orthology)
Identifier: D4A517

Regulation collected from pathway and interaction resources:
Creb1 (Cyclic AMP-responsive element-binding protein 1) activates Slc39a10 [SPIKE; PMID 20864035]
Foxp3 regulates transcription of Slc39a10 [HTRIdb; PMID 20554955]